UDP-alpha-D-glucuronate biosynthesis in Parapedobacter indicus

Class: Nucleotide-sugar biosynthesis. Proteins placed by automatic annotation (unreviewed entries).

Sub-pathway: UDP-alpha-D-glucuronate from UDP-alpha-D-glucose
Step 1 of 1: UDP-glucose 6-dehydrogenase (EC 1.1.1.22). Genes: SAMN05444682_1301 (A0A1I3VV49)
  UDP-alpha-D-glucose + 2 NAD(+) + H2O = UDP-alpha-D-glucuronate + 2 NADH + 3 H(+) [RHEA:23596]
